Pathway: Ether lipid metabolism - Kribbella flavida
KEGG pathway kfl00565
Organism: Kribbella flavida (Prokaryotes > Bacteria > Actinomycetota > Kribbella)
The steps and any description are KEGG's general ones. This genome's genes are matched to them by orthology.
Class: Metabolism > Lipid metabolism

## Reactions
  O-1-Alk-1-enyl-2-acyl-sn-glycero-3-phosphoethanolamine => 1-Alkenyl-2-acylglycerol. O-1-Alk-1-enyl-2-acyl-sn-glycero-3-phosphoethanolamine + H2O <=> 1-Alkenyl-2-acylglycerol + Ethanolamine phosphate (R07381, EC 3.1.4.3). Catalysed by phospholipase C: Kfla_2643.
  Acylglycerone phosphate => O-Alkylglycerone phosphate. Acylglycerone phosphate + Long-chain alcohol <=> O-Alkylglycerone phosphate + Long-chain acid anion (R04311, EC 2.5.1.26). Catalysed by alkyldihydroxyacetonephosphate synthase: Kfla_0026.
